EMBL GEMs Anaplasma centrale str Israel: Purine and Pyrimidine Biosynthesis
Organism: Anaplasma centrale str Israel
21 reactions and 18 genes.
The model file names no subsystems; reactions are grouped by the subsystem or pathway that their identifiers have in BiGG, VMH, KEGG or MetaCyc, so a group may be only a fragment of its pathway.

reaction | equation | compartment | EC | gene rule | PMID
ADSS: Adenylosuccinate synthase | L-Aspartate + GTP + IMP → N6-(1,2-Dicarboxyethyl)-AMP + GDP + 2 H+ + Phosphate | cytosol | 6.3.4.4 | WP_012880577.1 | -
ADSL1r: Adenylsuccinate lyase | N6-(1,2-Dicarboxyethyl)-AMP ⇌ AMP + Fumarate | cytosol | 4.3.2.2 | WP_012880875.1 | -
ADSL2r: Adenylosuccinate lyase | (S)-2-[5-Amino-1-(5-phospho-D-ribosyl)imidazole-4-carboxamido]succinate ⇌ 5-Amino-1-(5-Phospho-D-ribosyl)imidazole-4-carboxamide + Fumarate | cytosol | 4.3.2.2 | WP_012880875.1 | -
AICART: Phosphoribosylaminoimidazolecarboxamide formyltransferase | 10-Formyltetrahydrofolate + 5-Amino-1-(5-Phospho-D-ribosyl)imidazole-4-carboxamide ⇌ 5-Formamido-1-(5-phospho-D-ribosyl)imidazole-4-carboxamide + 5,6,7,8-Tetrahydrofolate | cytosol | 2.1.2.3 | WP_012880416.1 | -
IMPC: IMP cyclohydrolase | H2O + IMP ⇌ 5-Formamido-1-(5-phospho-D-ribosyl)imidazole-4-carboxamide | cytosol | 3.5.4.10 | WP_012880416.1 | -
GARFT: Phosphoribosylglycinamide formyltransferase | 10-Formyltetrahydrofolate + N1-(5-Phospho-D-ribosyl)glycinamide ⇌ N2-Formyl-N1-(5-phospho-D-ribosyl)glycinamide + H+ + 5,6,7,8-Tetrahydrofolate | cytosol | 2.1.2.2 | WP_012880497.1 | -
PRFGS: Phosphoribosylformylglycinamidine synthase | ATP + N2-Formyl-N1-(5-phospho-D-ribosyl)glycinamide + L-Glutamine + H2O → ADP + 2-(Formamido)-N1-(5-phospho-D-ribosyl)acetamidine + L-Glutamate + H+ + Phosphate | cytosol | 6.3.5.3 | WP_012880489.1 and WP_012880494.1 | -
PRAIS: Phosphoribosylaminoimidazole synthase | ATP + 2-(Formamido)-N1-(5-phospho-D-ribosyl)acetamidine → ADP + 5-amino-1-(5-phospho-D-ribosyl)imidazole + 2 H+ + Phosphate | cytosol | 6.3.3.1 | WP_041651131.1 | -
ASPCT: Aspartate carbamoyltransferase | L-Aspartate + Carbamoyl phosphate → N-Carbamoyl-L-aspartate + H+ + Phosphate | cytosol | 2.1.3.2 | WP_012880688.1 | -
DHORTS: Dihydroorotase | (S)-Dihydroorotate + H2O ⇌ N-Carbamoyl-L-aspartate + H+ | cytosol | 3.5.2.3 | WP_012880507.1 | -
CTPS2: CTP synthase (glutamine) | ATP + L-Glutamine + H2O + UTP → ADP + CTP + L-Glutamate + 2 H+ + Phosphate | cytosol | 6.3.4.2 | WP_012880237.1 | -
DHORD5: Dihydroorotic acid (menaquinone-8) | (S)-Dihydroorotate + Menaquinone 8 → Menaquinol 8 + Orotate | cytosol | - | - | -
ORPT: Orotate phosphoribosyltransferase | Orotidine 5'-phosphate + Diphosphate ⇌ Orotate + 5-Phospho-alpha-D-ribose 1-diphosphate | cytosol | 2.4.2.10 | WP_081440548.1 | -
GLUPRT: Glutamine phosphoribosyldiphosphate amidotransferase | L-Glutamine + H2O + 5-Phospho-alpha-D-ribose 1-diphosphate → L-Glutamate + Diphosphate + 5-Phospho-beta-D-ribosylamine | cytosol | 2.4.2.14 | WP_012880266.1 | -
PRAGSr: Phosphoribosylglycinamide synthase | ATP + Glycine + 5-Phospho-beta-D-ribosylamine ⇌ ADP + N1-(5-Phospho-D-ribosyl)glycinamide + H+ + Phosphate | cytosol | 6.3.4.13 | WP_012880469.1 or WP_041651131.1 | -
IMPD: IMP dehydrogenase | H2O + IMP + NAD+ → H+ + NADH + Xanthosine 5'-phosphate | cytosol | 1.1.1.205 | WP_012881049.1 | -
GMPS: GMP synthase | ATP + Ammonium + Xanthosine 5'-phosphate → AMP + GMP + 2 H+ + Diphosphate | cytosol | 6.3.5.2 | WP_012880367.1 | -
GK2: Guanylate kinase  GMPdATP | DATP + GMP ⇌ DADP + GDP | cytosol | 2.7.4.8 | WP_010262869.1 | -
GMPS2: GMP synthase | ATP + L-Glutamine + H2O + Xanthosine 5'-phosphate → AMP + L-Glutamate + GMP + 2 H+ + Diphosphate | cytosol | 6.3.5.2 | WP_012880367.1 | -
OMPDC: Orotidine-5'-phosphate decarboxylase | H+ + Orotidine 5'-phosphate → CO2 + UMP | cytosol | 4.1.1.23 | WP_012880832.1 | -
PRASCSi: Phosphoribosylaminoimidazolesuccinocarboxamide synthase | 5-amino-1-(5-phospho-D-ribosyl)imidazole-4-carboxylate + L-Aspartate + ATP → (S)-2-[5-Amino-1-(5-phospho-D-ribosyl)imidazole-4-carboxamido]succinate + ADP + H+ + Phosphate | cytosol | 6.3.2.6 | WP_012881027.1 | -

Genes: WP_012880875.1, WP_012880577.1, WP_012880416.1, WP_012880688.1, WP_012880237.1, WP_012880507.1, WP_012880497.1, WP_010262869.1, WP_012880266.1, WP_012880367.1, WP_012881049.1, WP_012880832.1, WP_081440548.1, WP_012880469.1, WP_041651131.1, WP_012881027.1, WP_012880489.1, WP_012880494.1